DTMP biosynthesis via salvage pathway in Salinicola corii

Class: Pyrimidine metabolism. Proteins placed by automatic annotation (unreviewed entries).

Sub-pathway: dTMP from thymine
Step 1 of 2: thymidine phosphorylase (EC 2.4.2.4); pyrimidine-nucleoside phosphorylase (EC 2.4.2.2). Genes: deoA (F0A16_13835, A0A640WCS0)
  thymidine + phosphate = 2-deoxy-alpha-D-ribose 1-phosphate + thymine [RHEA:16037]
